Clusters of the STRING functional association network
Organism: Phaseolus vulgaris

CTLH/CRA C-terminal to LisH motif domain, and Protein FAR-RED ELONGATED HYPOCOTYL 1: V7ACP0_PHAVU, V7APA2_PHAVU, V7AUY3_PHAVU, V7B6N0_PHAVU, V7BAE5_PHAVU, V7BDB7_PHAVU, V7BDZ2_PHAVU, V7BMJ1_PHAVU, V7BNT0_PHAVU, V7BQG8_PHAVU, V7BQS6_PHAVU, V7CE14_PHAVU, V7CF78_PHAVU
CRA domain, and Protein FAR-RED ELONGATED HYPOCOTYL 1: V7ACP0_PHAVU, V7APA2_PHAVU, V7BDB7_PHAVU, V7BDZ2_PHAVU, V7BQG8_PHAVU, V7BQS6_PHAVU
Yippee family, and Xylanase inhibitor I-like: V7AI63_PHAVU, V7ALZ8_PHAVU, V7ARN9_PHAVU, V7BPV5_PHAVU, V7CA07_PHAVU, V7CDH7_PHAVU
Mixed, incl. Glycosyl hydrolases family 35, and Ion gated channel activity: V7AFV6_PHAVU, V7ARQ4_PHAVU, V7AUL4_PHAVU, V7AVK7_PHAVU, V7AVL0_PHAVU, V7B306_PHAVU, V7BA38_PHAVU, V7BIZ2_PHAVU, V7BV21_PHAVU, V7CAP1_PHAVU, V7CBG4_PHAVU, V7D2V8_PHAVU, V7D3P2_PHAVU
Mixed, incl. Ion gated channel activity, and Beta-galactosidase jelly roll domain: V7AFV6_PHAVU, V7ARQ4_PHAVU, V7AUL4_PHAVU, V7B306_PHAVU, V7BA38_PHAVU, V7BIZ2_PHAVU, V7CAP1_PHAVU, V7CBG4_PHAVU
Mixed, incl. Prenylated rab acceptor PRA1, and Phosphatidylinositol-specific phospholipase C, X domain: V7AU87_PHAVU, V7AUB5_PHAVU, V7B2V5_PHAVU, V7B3J1_PHAVU, V7B3Q6_PHAVU, V7BFV7_PHAVU, V7BIM3_PHAVU, V7BMV5_PHAVU, V7BU11_PHAVU, V7C1Q8_PHAVU, V7CCB2_PHAVU, V7CCP0_PHAVU, V7CHC3_PHAVU, V7CKT3_PHAVU, V7CYM8_PHAVU
Mixed, incl. Regulation of potassium ion transport, and AKT phosphorylates targets in the cytosol: V7AU87_PHAVU, V7B2V5_PHAVU, V7B3J1_PHAVU, V7C1Q8_PHAVU, V7CKT3_PHAVU
Prenylated rab acceptor PRA1: V7B3Q6_PHAVU, V7BFV7_PHAVU, V7BIM3_PHAVU, V7BU11_PHAVU, V7CYM8_PHAVU
Mixed, incl. Yip1 domain, and Integral component of Golgi membrane: T2DPF7_PHAVU, V7AFU4_PHAVU, V7AM32_PHAVU, V7AP09_PHAVU, V7ASF1_PHAVU, V7AU50_PHAVU, V7AWD8_PHAVU, V7B4E9_PHAVU, V7B7L5_PHAVU, V7BB45_PHAVU, V7BBI1_PHAVU, V7BCT1_PHAVU, V7BF51_PHAVU, V7BFS9_PHAVU, V7BHL7_PHAVU, V7BKT2_PHAVU, V7BPT0_PHAVU, V7C1G5_PHAVU, V7C2C8_PHAVU, V7CC67_PHAVU, V7CD03_PHAVU, V7CD06_PHAVU, V7CGN3_PHAVU, V7CLZ3_PHAVU, V7CUM1_PHAVU, V7CV24_PHAVU, V7CVG8_PHAVU, V7CYQ9_PHAVU, V7CZ89_PHAVU, V7CZQ0_PHAVU, V7D2L3_PHAVU
Mixed, incl. Yip1 domain, and Yos1-like: T2DPF7_PHAVU, V7AM32_PHAVU, V7AP09_PHAVU, V7AU50_PHAVU, V7B4E9_PHAVU, V7B7L5_PHAVU, V7BBI1_PHAVU, V7BF51_PHAVU, V7BFS9_PHAVU, V7BHL7_PHAVU, V7BPT0_PHAVU, V7C1G5_PHAVU, V7C2C8_PHAVU, V7CD03_PHAVU, V7CYQ9_PHAVU, V7CZ89_PHAVU, V7CZQ0_PHAVU, V7D2L3_PHAVU
Yip1 domain, and Yif1 family: V7B4E9_PHAVU, V7BBI1_PHAVU, V7BF51_PHAVU, V7BFS9_PHAVU, V7BHL7_PHAVU, V7BPT0_PHAVU, V7C1G5_PHAVU, V7C2C8_PHAVU, V7CD03_PHAVU, V7CYQ9_PHAVU, V7CZQ0_PHAVU, V7D2L3_PHAVU
Yip1 domain, and Golgi apparatus membrane protein TVP23-like: V7BFS9_PHAVU, V7BHL7_PHAVU, V7BPT0_PHAVU, V7C1G5_PHAVU, V7CD03_PHAVU, V7CYQ9_PHAVU
Yos1-like, and Peptidyl-tRNA hydrolase PTH2: T2DPF7_PHAVU, V7AM32_PHAVU, V7AP09_PHAVU, V7AU50_PHAVU, V7B7L5_PHAVU, V7CZ89_PHAVU
Maf-like protein, and Nonaspanin (TM9SF): V7AFU4_PHAVU, V7ASF1_PHAVU, V7AWD8_PHAVU, V7BB45_PHAVU, V7CC67_PHAVU, V7CD06_PHAVU, V7CGN3_PHAVU, V7CUM1_PHAVU, V7CV24_PHAVU, V7CVG8_PHAVU
Maf-like protein, and Phosphatidylinositol-specific phospholipase C, X domain: V7AFU4_PHAVU, V7BB45_PHAVU, V7CD06_PHAVU, V7CV24_PHAVU, V7CVG8_PHAVU
Mixed, incl. KH domain-containing BBP-like, and miRNA binding: V7ALV8_PHAVU, V7AU18_PHAVU, V7AU27_PHAVU, V7AW21_PHAVU, V7B586_PHAVU, V7B7X4_PHAVU, V7BLP1_PHAVU, V7BNU2_PHAVU, V7BRM0_PHAVU, V7CHL9_PHAVU, V7D292_PHAVU
Mixed, incl. miRNA binding, and STAR protein, homodimerisation region: V7AU27_PHAVU, V7B586_PHAVU, V7BNU2_PHAVU, V7CHL9_PHAVU, V7D292_PHAVU
Mixed, incl. P-type ATPase, subfamily IB, and Lignin catabolic process: V7AKW0_PHAVU, V7AMC6_PHAVU, V7AME6_PHAVU, V7ARB6_PHAVU, V7AVG6_PHAVU, V7AZ35_PHAVU, V7AZ52_PHAVU, V7B326_PHAVU, V7BAB0_PHAVU, V7BCW4_PHAVU, V7BHM1_PHAVU, V7BRE0_PHAVU, V7BXG7_PHAVU, V7BYM4_PHAVU, V7C214_PHAVU, V7C3L5_PHAVU, V7C616_PHAVU, V7C9C3_PHAVU, V7CF31_PHAVU, V7CFI0_PHAVU, V7CHW8_PHAVU, V7CK17_PHAVU, V7CLK2_PHAVU, V7CMK1_PHAVU, V7CPH5_PHAVU, V7CPH9_PHAVU, V7CRQ7_PHAVU, V7CS76_PHAVU, V7CVB2_PHAVU, V7CWR0_PHAVU, V7D1R5_PHAVU, V7D2Q9_PHAVU
Mixed, incl. P-type ATPase, subfamily IB, and Heavy metal binding protein HIPP-like: V7AKW0_PHAVU, V7ARB6_PHAVU, V7AZ35_PHAVU, V7AZ52_PHAVU, V7BHM1_PHAVU, V7BRE0_PHAVU, V7BXG7_PHAVU, V7BYM4_PHAVU, V7C214_PHAVU, V7C3L5_PHAVU, V7C616_PHAVU, V7C9C3_PHAVU, V7CF31_PHAVU, V7CFI0_PHAVU, V7CHW8_PHAVU, V7CK17_PHAVU, V7CLK2_PHAVU, V7CMK1_PHAVU, V7CPH5_PHAVU, V7CPH9_PHAVU, V7CRQ7_PHAVU, V7CS76_PHAVU, V7CVB2_PHAVU, V7CWR0_PHAVU, V7D1R5_PHAVU, V7D2Q9_PHAVU
Heavy-metal-associated, conserved site, and Heavy metal binding protein HIPP-like: V7AKW0_PHAVU, V7ARB6_PHAVU, V7AZ52_PHAVU, V7BHM1_PHAVU, V7BXG7_PHAVU, V7BYM4_PHAVU, V7C214_PHAVU, V7C3L5_PHAVU, V7C616_PHAVU, V7CFI0_PHAVU, V7CHW8_PHAVU, V7CK17_PHAVU, V7CLK2_PHAVU, V7CMK1_PHAVU, V7CPH9_PHAVU, V7CRQ7_PHAVU, V7D1R5_PHAVU
Heavy-metal-associated, conserved site, and Heavy metal binding protein HIPP-like: V7AKW0_PHAVU, V7AZ52_PHAVU, V7BHM1_PHAVU, V7BXG7_PHAVU, V7BYM4_PHAVU, V7C214_PHAVU, V7C3L5_PHAVU, V7C616_PHAVU, V7CK17_PHAVU, V7CLK2_PHAVU, V7CMK1_PHAVU, V7CRQ7_PHAVU
Heavy-metal-associated, conserved site, and Heavy metal-associated isoprenylated plant protein 1/3/5/6: V7AKW0_PHAVU, V7AZ52_PHAVU, V7BXG7_PHAVU, V7BYM4_PHAVU, V7C3L5_PHAVU, V7CLK2_PHAVU
P-type zinc transporter activity, and Magnesium transporter NIPA: V7AZ35_PHAVU, V7BRE0_PHAVU, V7CF31_PHAVU, V7CPH5_PHAVU, V7CS76_PHAVU
Laccase, second cupredoxin domain: V7AMC6_PHAVU, V7AME6_PHAVU, V7AVG6_PHAVU, V7B326_PHAVU, V7BAB0_PHAVU
Multicopper oxidase, and Ferroportin-1: V7AFF8_PHAVU, V7AFY7_PHAVU, V7AGR0_PHAVU, V7AM87_PHAVU, V7AMW2_PHAVU, V7AP60_PHAVU, V7ASS8_PHAVU, V7AV84_PHAVU, V7B3A0_PHAVU, V7B3N2_PHAVU, V7B407_PHAVU, V7BBI5_PHAVU, V7BCL2_PHAVU, V7BEJ0_PHAVU, V7BFD2_PHAVU, V7BIC9_PHAVU, V7BNV7_PHAVU, V7BUJ8_PHAVU, V7BWM3_PHAVU, V7C378_PHAVU, V7C9C2_PHAVU, V7CCT6_PHAVU, V7CF29_PHAVU, V7CF77_PHAVU, V7CUM3_PHAVU
Laccase, third cupredoxin domain, and Ferroportin-1: V7AFF8_PHAVU, V7AGR0_PHAVU, V7AM87_PHAVU, V7AMW2_PHAVU, V7ASS8_PHAVU, V7B3A0_PHAVU, V7B3N2_PHAVU, V7B407_PHAVU, V7BBI5_PHAVU, V7BCL2_PHAVU, V7BEJ0_PHAVU, V7BFD2_PHAVU, V7BIC9_PHAVU, V7BUJ8_PHAVU, V7BWM3_PHAVU, V7C9C2_PHAVU
Multicopper oxidase: V7AGR0_PHAVU, V7AM87_PHAVU, V7AMW2_PHAVU, V7B3N2_PHAVU, V7BBI5_PHAVU, V7BEJ0_PHAVU, V7BFD2_PHAVU, V7BIC9_PHAVU, V7BUJ8_PHAVU, V7BWM3_PHAVU, V7C9C2_PHAVU
Ferroportin-1, and Ascorbate oxidase homologue, first cupredoxin domain: V7AM87_PHAVU, V7AMW2_PHAVU, V7BBI5_PHAVU, V7BUJ8_PHAVU, V7BWM3_PHAVU, V7C9C2_PHAVU
Ascorbate oxidase homologue, third cupredoxin domain, and Methylesterase/Alpha-hydroxynitrile lyase: V7AFY7_PHAVU, V7AP60_PHAVU, V7AV84_PHAVU, V7C378_PHAVU, V7CCT6_PHAVU, V7CF29_PHAVU, V7CF77_PHAVU, V7CUM3_PHAVU
Mixed, incl. RRM in Demeter, and Domain of unknown function DUF4050: V7AF00_PHAVU, V7AJ41_PHAVU, V7AJZ0_PHAVU, V7ANA1_PHAVU, V7AUY9_PHAVU, V7AYS3_PHAVU, V7B9A3_PHAVU, V7BM43_PHAVU, V7C061_PHAVU, V7C5I9_PHAVU, V7C728_PHAVU, V7C7D5_PHAVU, V7CIM5_PHAVU, V7CSQ4_PHAVU, V7CTL7_PHAVU, V7CXE1_PHAVU, V7D2H7_PHAVU, V7D2X2_PHAVU
Mixed, incl. Domain of unknown function DUF4050, and Protein SODIUM POTASSIUM ROOT DEFECTIVE 1-3/ATX1: V7AF00_PHAVU, V7AJ41_PHAVU, V7ANA1_PHAVU, V7AYS3_PHAVU, V7BM43_PHAVU, V7C061_PHAVU, V7C728_PHAVU, V7C7D5_PHAVU, V7CSQ4_PHAVU, V7CTL7_PHAVU, V7D2X2_PHAVU
Protein SODIUM POTASSIUM ROOT DEFECTIVE 1-3/ATX1, and Domain of unknown function DUF4050: V7AF00_PHAVU, V7AJ41_PHAVU, V7BM43_PHAVU, V7CSQ4_PHAVU, V7D2X2_PHAVU
ABC transporter transmembrane region, and Methylesterase/Alpha-hydroxynitrile lyase: V7AHF5_PHAVU, V7AKA2_PHAVU, V7AL88_PHAVU, V7AMC4_PHAVU, V7APD9_PHAVU, V7APH6_PHAVU, V7APP9_PHAVU, V7AQG3_PHAVU, V7ASG4_PHAVU, V7ATM6_PHAVU, V7AVZ9_PHAVU, V7B0N1_PHAVU, V7B471_PHAVU, V7B4V2_PHAVU, V7B5A8_PHAVU, V7B5D7_PHAVU, V7B7A8_PHAVU, V7B7U4_PHAVU, V7B8B4_PHAVU, V7B8S9_PHAVU, V7B933_PHAVU, V7BA23_PHAVU, V7BBZ0_PHAVU, V7BE18_PHAVU, V7BFG5_PHAVU, V7BGS5_PHAVU, V7BGV7_PHAVU, V7BKJ8_PHAVU, V7BKP3_PHAVU, V7BKQ0_PHAVU, V7BKS2_PHAVU, V7BPT8_PHAVU, V7BTA7_PHAVU, V7BUJ6_PHAVU, V7BV69_PHAVU, V7BYK8_PHAVU, V7C1R0_PHAVU, V7C2Q8_PHAVU, V7C437_PHAVU, V7C4J2_PHAVU, V7C8G4_PHAVU, V7C8K3_PHAVU, V7CAK4_PHAVU, V7CB29_PHAVU, V7CCU1_PHAVU, V7CMB1_PHAVU, V7CMK4_PHAVU, V7CMP3_PHAVU, V7CP80_PHAVU, V7CPS9_PHAVU, V7CR46_PHAVU, V7CYA2_PHAVU, V7CZ88_PHAVU, V7D0C3_PHAVU, V7D1Z2_PHAVU, V7D217_PHAVU
ABC transporter transmembrane region, and Methylesterase/Alpha-hydroxynitrile lyase: V7AKA2_PHAVU, V7AL88_PHAVU, V7AMC4_PHAVU, V7APD9_PHAVU, V7APP9_PHAVU, V7AQG3_PHAVU, V7ASG4_PHAVU, V7ATM6_PHAVU, V7AVZ9_PHAVU, V7B0N1_PHAVU, V7B471_PHAVU, V7B4V2_PHAVU, V7B5A8_PHAVU, V7B5D7_PHAVU, V7B7A8_PHAVU, V7B7U4_PHAVU, V7B8B4_PHAVU, V7B8S9_PHAVU, V7B933_PHAVU, V7BA23_PHAVU, V7BBZ0_PHAVU, V7BE18_PHAVU, V7BFG5_PHAVU, V7BGS5_PHAVU, V7BGV7_PHAVU, V7BKJ8_PHAVU, V7BKQ0_PHAVU, V7BKS2_PHAVU, V7BPT8_PHAVU, V7BUJ6_PHAVU, V7BYK8_PHAVU, V7C1R0_PHAVU, V7C2Q8_PHAVU, V7C437_PHAVU, V7C4J2_PHAVU, V7C8G4_PHAVU, V7C8K3_PHAVU, V7CAK4_PHAVU, V7CB29_PHAVU, V7CCU1_PHAVU, V7CMB1_PHAVU, V7CMK4_PHAVU, V7CMP3_PHAVU, V7CP80_PHAVU, V7CPS9_PHAVU, V7CR46_PHAVU, V7CYA2_PHAVU, V7CZ88_PHAVU, V7D0C3_PHAVU, V7D1Z2_PHAVU, V7D217_PHAVU
ABC transporter transmembrane region: V7AKA2_PHAVU, V7AMC4_PHAVU, V7APD9_PHAVU, V7APP9_PHAVU, V7AQG3_PHAVU, V7ASG4_PHAVU, V7ATM6_PHAVU, V7AVZ9_PHAVU, V7B0N1_PHAVU, V7B471_PHAVU, V7B4V2_PHAVU, V7B5A8_PHAVU, V7B5D7_PHAVU, V7B7A8_PHAVU, V7B7U4_PHAVU, V7B8B4_PHAVU, V7B8S9_PHAVU, V7B933_PHAVU, V7BBZ0_PHAVU, V7BE18_PHAVU, V7BFG5_PHAVU, V7BGS5_PHAVU, V7BGV7_PHAVU, V7BKJ8_PHAVU, V7BKQ0_PHAVU, V7BKS2_PHAVU, V7BPT8_PHAVU, V7C1R0_PHAVU, V7C2Q8_PHAVU, V7C437_PHAVU, V7C8G4_PHAVU, V7C8K3_PHAVU, V7CAK4_PHAVU, V7CB29_PHAVU, V7CMB1_PHAVU, V7CMK4_PHAVU, V7CMP3_PHAVU, V7CP80_PHAVU, V7CPS9_PHAVU, V7CR46_PHAVU, V7CYA2_PHAVU, V7CZ88_PHAVU, V7D217_PHAVU
ABC transporter type 1, transmembrane domain superfamily: V7AKA2_PHAVU, V7AMC4_PHAVU, V7APD9_PHAVU, V7APP9_PHAVU, V7AQG3_PHAVU, V7ASG4_PHAVU, V7AVZ9_PHAVU, V7B0N1_PHAVU, V7B471_PHAVU, V7B4V2_PHAVU, V7B5A8_PHAVU, V7B5D7_PHAVU, V7B7U4_PHAVU, V7B8B4_PHAVU, V7B8S9_PHAVU, V7B933_PHAVU, V7BBZ0_PHAVU, V7BE18_PHAVU, V7BFG5_PHAVU, V7BGS5_PHAVU, V7BGV7_PHAVU, V7BKJ8_PHAVU, V7BKQ0_PHAVU, V7BKS2_PHAVU, V7BPT8_PHAVU, V7C8G4_PHAVU, V7C8K3_PHAVU, V7CAK4_PHAVU, V7CB29_PHAVU, V7CMB1_PHAVU, V7CMK4_PHAVU, V7CMP3_PHAVU, V7CP80_PHAVU, V7CPS9_PHAVU, V7CR46_PHAVU, V7CYA2_PHAVU, V7D217_PHAVU
ABC transporter transmembrane region: V7AMC4_PHAVU, V7APD9_PHAVU, V7APP9_PHAVU, V7AQG3_PHAVU, V7ASG4_PHAVU, V7AVZ9_PHAVU, V7B0N1_PHAVU, V7B4V2_PHAVU, V7B5A8_PHAVU, V7B5D7_PHAVU, V7B7U4_PHAVU, V7B8B4_PHAVU, V7B8S9_PHAVU, V7B933_PHAVU, V7BBZ0_PHAVU, V7BE18_PHAVU, V7BGS5_PHAVU, V7BGV7_PHAVU, V7BKJ8_PHAVU, V7BKQ0_PHAVU, V7BKS2_PHAVU, V7BPT8_PHAVU, V7C8G4_PHAVU, V7C8K3_PHAVU, V7CAK4_PHAVU, V7CB29_PHAVU, V7CMB1_PHAVU, V7CMK4_PHAVU, V7CPS9_PHAVU, V7CR46_PHAVU, V7CYA2_PHAVU
ABC transporter C family, six-transmembrane helical domain 1, and Type 1 protein exporter: V7AMC4_PHAVU, V7B5A8_PHAVU, V7B5D7_PHAVU, V7B8B4_PHAVU, V7BGS5_PHAVU, V7BKJ8_PHAVU, V7BKQ0_PHAVU, V7BKS2_PHAVU, V7BPT8_PHAVU, V7C8K3_PHAVU, V7CB29_PHAVU, V7CMK4_PHAVU
Type 1 protein exporter, and ABC transporter: V7AQG3_PHAVU, V7AVZ9_PHAVU, V7B4V2_PHAVU, V7B7U4_PHAVU, V7B8S9_PHAVU, V7B933_PHAVU, V7BBZ0_PHAVU, V7BE18_PHAVU, V7BGV7_PHAVU, V7CAK4_PHAVU, V7CMB1_PHAVU
Type 1 protein exporter: V7B4V2_PHAVU, V7B8S9_PHAVU, V7BBZ0_PHAVU, V7BGV7_PHAVU, V7CAK4_PHAVU, V7CMB1_PHAVU
